Pbr039075.1 targets
Pyrus bretschneideri, PlantRegMap

Method: promoter scan with the factor's binding motif, no further support

Genes with the motif in their promoter (94):
Pbr022473.1 Pbr017918.1 Pbr006333.1 Pbr029631.1 Pbr016176.1 Pbr004483.1 Pbr016422.1 Pbr002622.1 Pbr004115.3 Pbr028158.1 Pbr042873.1 Pbr028474.1 Pbr001944.1 Pbr027127.1 Pbr011399.1 Pbr015685.1 Pbr021889.1 Pbr040504.1 Pbr034369.1 Pbr011358.1 Pbr016215.1 Pbr041418.1 Pbr016162.1 Pbr006145.1 Pbr006472.1
Pbr017403.1 Pbr020145.1 Pbr008326.1 Pbr020910.1 Pbr002904.1 Pbr006208.1 Pbr022498.1 Pbr026977.1 Pbr033474.1 Pbr012854.1 Pbr033632.1 Pbr024664.1 Pbr025179.1 Pbr010850.1 Pbr015172.1 Pbr006462.1 Pbr040089.1 Pbr019980.1 Pbr032585.3 Pbr021094.1 Pbr029980.1 Pbr029625.1 Pbr027818.1 Pbr026594.1 Pbr022893.1
Pbr012894.1 Pbr019250.1 Pbr039081.1 Pbr030373.1 Pbr030350.1 Pbr028231.1 Pbr016220.1 Pbr023163.1 Pbr017989.1 Pbr000373.1 Pbr035129.1 Pbr021059.1 Pbr014266.1 Pbr018642.1 Pbr033633.1 Pbr001866.1 Pbr003181.1 Pbr034225.1 Pbr014573.1 Pbr042842.1 Pbr000230.1 Pbr034574.1 Pbr035019.2 Pbr004891.1 Pbr042243.1
Pbr004894.1 Pbr000083.2 Pbr004898.1 Pbr042333.1 Pbr009133.2 Pbr016254.1 Pbr013301.1 Pbr010906.1 Pbr023108.1 Pbr008351.1 Pbr022330.1 Pbr033921.1 Pbr018942.1 Pbr004403.1 Pbr021689.1 Pbr038062.1 Pbr011971.1 Pbr030728.1 Pbr007554.1
